Organism: Canis familiaris

Inferred computationally, by protein orthology, from the curated human pathway; names of forms and residue numbers follow that pathway's proteins.

Steps in order:

(1) B4GALTs transfer Gal to the N-glycan precursor
Inputs: N-glycan-protein + UDP-Gal
Outputs: UDP + Gal-glycan-protein + H+
Location: Golgi lumen
Enzyme or catalyst: B4GALT1-6 homodimers [Golgi membrane], beta-N-acetylglucosaminylglycopeptide beta-1,4-galactosyltransferase activity (EC 2.4.1.38)
Where:
  N-glycan-protein = any of N-glycan ACAN, N-glycan FMOD, N-glycan KERA, N-glycan LUM, N-glycan OGN, N-glycan OMD, N-glycan PRELP
  N-glycan ACAN: with N4-(N-acetylamino)glucosyl-L-asparagine
  N-glycan FMOD: with N4-(N-acetylamino)glucosyl-L-asparagine
  N-glycan KERA: with N4-(N-acetylamino)glucosyl-L-asparagine
  N-glycan LUM: with N4-(N-acetylamino)glucosyl-L-asparagine
  N-glycan OGN: with N4-(N-acetylamino)glucosyl-L-asparagine
  N-glycan OMD: with N4-(N-acetylamino)glucosyl-L-asparagine
  N-glycan PRELP: with N4-(N-acetylamino)glucosyl-L-asparagine
  UDP-Gal = UDP-alpha-D-galactose(2-)
  Gal-glycan-protein = any of Gal-glycan ACAN, Gal-glycan FMOD, Gal-glycan KERA, Gal-glycan LUM, Gal-glycan OGN, Gal-glycan OMD, Gal-glycan PRELP
  Gal-glycan ACAN: with N4-(N-acetylamino)glucosyl-L-asparagine
  Gal-glycan FMOD: with N4-(N-acetylamino)glucosyl-L-asparagine
  Gal-glycan KERA: with N4-(N-acetylamino)glucosyl-L-asparagine
  Gal-glycan LUM: with N4-(N-acetylamino)glucosyl-L-asparagine
  Gal-glycan OGN: with N4-(N-acetylamino)glucosyl-L-asparagine
  Gal-glycan OMD: with N4-(N-acetylamino)glucosyl-L-asparagine
  Gal-glycan PRELP: with N4-(N-acetylamino)glucosyl-L-asparagine
  B4GALT1-6 homodimers = any of B4GALT1 homodimer, B4GALT2 homodimer, B4GALT3 homodimer, B4GALT4 homodimer, B4GALT5:Mn2+, B4GALT6:Mn2+
  B4GALT1 homodimer = complex of 2 B4GALT1:Mn2+
  B4GALT1:Mn2+ = complex of Mn2+, B4GALT1
  B4GALT2 homodimer = complex of 2 B4GALT2
  B4GALT3 homodimer = complex of 2 B4GALT3
  B4GALT4 homodimer = complex of 2 B4GALT4
  B4GALT5:Mn2+ = complex of B4GALT5, Mn2+
  B4GALT6:Mn2+ = complex of B4GALT6, Mn2+
Evidence (PubMed): 11588157, 11901181, 38034954, 9597550, 1714903, 17021253
Follows, from another pathway: SLC35A2 exchanges UDP-Gal, UDP-GalNAc for UMP
Followed by: step 3

(2) SLC35D2 exchanges UDP-GlcNAc for UMP
Inputs: UDP-GlcNAc [cytosol] + UMP [Golgi lumen]
Outputs: UDP-GlcNAc [Golgi lumen] + UMP [cytosol]
Enzyme or catalyst: SLC35D2 (HSD17B3) [Golgi membrane], nucleotide-sugar transmembrane transporter activity
Where:
  UDP-GlcNAc = UDP-N-acetyl-alpha-D-glucosamine(2-)
  UMP = uridine 5'-monophosphate(2-)
Evidence (PubMed): 15082721, 15607426
Followed by: step 3
Leads on, in another pathway, to: EXT1:EXT2 transfers GlcNAc to the heparan chain; EXTL3 dimer transfers GlcNAc to the GAG linker

(3) B3GNT1,2,3,4,7 add GlcNAc to form Keratan-PG
Inputs: UDP-GlcNAc + Gal-glycan-protein
Outputs: UDP + Keratan(1)-PG + H+
Location: Golgi lumen
Enzyme or catalyst: B3GNT1,2,3,4,7 [Golgi membrane], N-acetyllactosaminide beta-1,3-N-acetylglucosaminyltransferase activity (EC 2.4.1.149)
Where:
  Keratan(1)-PG = any of Keratan(1)-ACAN, Keratan(1)-FMOD, Keratan(1)-KERA, Keratan(1)-LUM, Keratan(1)-OGN, Keratan(1)-OMD, Keratan(1)-PRELP
  Keratan(1)-ACAN: with N4-(N-acetylamino)glucosyl-L-asparagine
  Keratan(1)-FMOD: with N4-(N-acetylamino)glucosyl-L-asparagine
  Keratan(1)-KERA: with N4-(N-acetylamino)glucosyl-L-asparagine
  Keratan(1)-LUM: with N4-(N-acetylamino)glucosyl-L-asparagine
  Keratan(1)-OGN: with N4-(N-acetylamino)glucosyl-L-asparagine
  Keratan(1)-OMD: with N4-(N-acetylamino)glucosyl-L-asparagine
  Keratan(1)-PRELP: with N4-(N-acetylamino)glucosyl-L-asparagine
  B3GNT1,2,3,4,7 = any of B4GAT1, B3GNT2, B3GNT3, B3GNT4, B3GNT7
Evidence (PubMed): 11042166, 15620693, 15560372, 15486459, 11821425, 11283017, 9417100
Follows, from another pathway: SLC35A3 exchanges UDP-GlcNAc for UMP; SLC35B4 mediates the transport of UDP-N-acetylglucosamine into the Golgi lumen
Followed by: step 4

(4) B4GALTs transfer Gal to the keratan chain
Inputs: UDP-Gal + Keratan(1)-PG
Outputs: UDP + Keratan(2)-PG + H+
Location: Golgi lumen
Enzyme or catalyst: B4GALT1-6 homodimers [Golgi membrane], beta-N-acetylglucosaminylglycopeptide beta-1,4-galactosyltransferase activity (EC 2.4.1.38)
Where:
  Keratan(2)-PG = any of Keratan(2)-ACAN, Keratan(2)-FMOD, Keratan(2)-KERA, Keratan(2)-LUM, Keratan(2)-OGN, Keratan(2)-OMD, Keratan(2)-PRELP
  Keratan(2)-ACAN: with N4-(N-acetylamino)glucosyl-L-asparagine
  Keratan(2)-FMOD: with N4-(N-acetylamino)glucosyl-L-asparagine
  Keratan(2)-KERA: with N4-(N-acetylamino)glucosyl-L-asparagine
  Keratan(2)-LUM: with N4-(N-acetylamino)glucosyl-L-asparagine
  Keratan(2)-OGN: with N4-(N-acetylamino)glucosyl-L-asparagine
  Keratan(2)-OMD: with N4-(N-acetylamino)glucosyl-L-asparagine
  Keratan(2)-PRELP: with N4-(N-acetylamino)glucosyl-L-asparagine
Evidence (PubMed): 11588157, 11901181, 9597550, 1714903, 17021253
Follows, from another pathway: SLC35A2 exchanges UDP-Gal, UDP-GalNAc for UMP
Followed by: step 5

(5) B4GALTs transfer Gal to a branch of keratan
Inputs: UDP-Gal + Keratan(2)-PG
Outputs: UDP + Keratan(3)-PG + H+
Location: Golgi lumen
Enzyme or catalyst: B4GALT1-6 homodimers [Golgi membrane], beta-N-acetylglucosaminylglycopeptide beta-1,4-galactosyltransferase activity (EC 2.4.1.38)
Where:
  Keratan(3)-PG = any of Keratan(3)-ACAN, Keratan(3)-FMOD, Keratan(3)-KERA, Keratan(3)-LUM, Keratan(3)-OGN, Keratan(3)-OMD, Keratan(3)-PRELP
  Keratan(3)-ACAN: with N4-(N-acetylamino)glucosyl-L-asparagine
  Keratan(3)-FMOD: with N4-(N-acetylamino)glucosyl-L-asparagine
  Keratan(3)-KERA: with N4-(N-acetylamino)glucosyl-L-asparagine
  Keratan(3)-LUM: with N4-(N-acetylamino)glucosyl-L-asparagine
  Keratan(3)-OGN: with N4-(N-acetylamino)glucosyl-L-asparagine
  Keratan(3)-OMD: with N4-(N-acetylamino)glucosyl-L-asparagine
  Keratan(3)-PRELP: with N4-(N-acetylamino)glucosyl-L-asparagine
Evidence (PubMed): 11588157, 11901181, 9597550, 1714903, 17021253
Follows, from another pathway: SLC35A2 exchanges UDP-Gal, UDP-GalNAc for UMP
Followed by: step 6

(6) ST3GAL1-4,6 optionally cap keratan chain
Inputs: CMP-Neu5Ac + Keratan(3)-PG
Outputs: Keratan(4)-PG + CMP + H+
Location: Golgi lumen
Enzyme or catalyst: ST3GAL1-4,6 [Golgi membrane], beta-galactoside (CMP) alpha-2,3-sialyltransferase activity (EC 2.4.3.4)
Where:
  CMP-Neu5Ac = CMP-N-acetyl-beta-neuraminate(2-)
  Keratan(4)-PG = any of Keratan(4)-ACAN, Keratan(4)-FMOD, Keratan(4)-KERA, Keratan(4)-LUM, Keratan(4)-OGN, Keratan(4)-OMD, Keratan(4)-PRELP
  Keratan(4)-ACAN: with N4-(N-acetylamino)glucosyl-L-asparagine
  Keratan(4)-FMOD: with N4-(N-acetylamino)glucosyl-L-asparagine
  Keratan(4)-KERA: with N4-(N-acetylamino)glucosyl-L-asparagine
  Keratan(4)-LUM: with N4-(N-acetylamino)glucosyl-L-asparagine
  Keratan(4)-OGN: with N4-(N-acetylamino)glucosyl-L-asparagine
  Keratan(4)-OMD: with N4-(N-acetylamino)glucosyl-L-asparagine
  Keratan(4)-PRELP: with N4-(N-acetylamino)glucosyl-L-asparagine
  CMP = cytidine 5'-monophosphate(2-)
  ST3GAL1-4,6 = any of ST3GAL1, ST3GAL2, ST3GAL3, ST3GAL4, ST3GAL6
Evidence (PubMed): 8611500, 8920913, 10504389, 10206952, 8333853
Followed by: step 7

(7) Sulfation of GlcNAc residues on Keratan-PG forms KSPG
Inputs: Keratan(4)-PG + PAPS
Outputs: PAP + KSPG(1) + H+
Location: Golgi lumen
Enzyme or catalyst: CHST2,3,5,6 [Golgi membrane], N-acetylglucosamine 6-O-sulfotransferase activity (EC 2.8.2)
Where:
  PAPS = 3'-phosphonato-5'-adenylyl sulfate(4-)
  PAP = adenosine 3',5'-bismonophosphate(4-)
  KSPG(1) = any of KS(1)-ACAN, KS(1)-FMOD, KS(1)-KERA, KS(1)-LUM, KS(1)-OGN, KS(1)-OMD, KS(1)-PRELP
  KS(1)-ACAN: with N4-(N-acetylamino)glucosyl-L-asparagine
  KS(1)-FMOD: with N4-(N-acetylamino)glucosyl-L-asparagine
  KS(1)-KERA: with N4-(N-acetylamino)glucosyl-L-asparagine
  KS(1)-LUM: with N4-(N-acetylamino)glucosyl-L-asparagine
  KS(1)-OGN: with N4-(N-acetylamino)glucosyl-L-asparagine
  KS(1)-OMD: with N4-(N-acetylamino)glucosyl-L-asparagine
  KS(1)-PRELP: with N4-(N-acetylamino)glucosyl-L-asparagine
  CHST2,3,5,6 = any of CHST2, CHST3, LOC489707
Evidence (PubMed): 10491328, 12218059, 11042394
Follows, from another pathway: SLC35B2,3 exchange cytosolic PAPS with Golgi PAP
Followed by: step 8

(8) CHST1 transfers sulfate to Gal on keratan chain
Inputs: KSPG(1) + PAPS
Outputs: PAP + KSPG(2)
Location: Golgi lumen
Enzyme or catalyst: CHST1 [Golgi membrane], keratan sulfotransferase activity (EC 2.8.2.21)
Where:
  KSPG(2) = any of KS(2)-ACAN, KS(2)-FMOD, KS(2)-KERA, KS(2)-LUM, KS(2)-OGN, KS(2)-OMD, KS(2)-PRELP
  KS(2)-ACAN: with N4-(N-acetylamino)glucosyl-L-asparagine
  KS(2)-FMOD: with N4-(N-acetylamino)glucosyl-L-asparagine
  KS(2)-KERA: with N4-(N-acetylamino)glucosyl-L-asparagine
  KS(2)-LUM: with N4-(N-acetylamino)glucosyl-L-asparagine
  KS(2)-OGN: with N4-(N-acetylamino)glucosyl-L-asparagine
  KS(2)-OMD: with N4-(N-acetylamino)glucosyl-L-asparagine
  KS(2)-PRELP: with N4-(N-acetylamino)glucosyl-L-asparagine
Evidence (PubMed): 9405439
Follows, from another pathway: SLC35B2,3 exchange cytosolic PAPS with Golgi PAP
Followed by: step 9

(9) KSPG is secreted from the cell
Inputs: KSPG(2) [Golgi lumen]
Outputs: KSPG(2) [extracellular region]
Evidence (PubMed): 11030741
Leads on, in another pathway, to: Extracellular KSPG translocates to the lysosome for degradation

Members (28): ACAN, B3GNT2, B3GNT3, B3GNT4, B3GNT7, B4GALT1, B4GALT2, B4GALT3, B4GALT4, B4GALT5, B4GALT6, B4GAT1, CHST1, CHST2, CHST3, FMOD, HSD17B3, KERA, LOC489707, LUM, OGN, OMD, PRELP, ST3GAL1, ST3GAL2, ST3GAL3, ST3GAL4, ST3GAL6

Name of the pathway: Keratan sulfate biosynthesis
Reactome R-CFA-2022854; GO: keratan sulfate proteoglycan biosynthetic process (GO:0018146)

Part of: Keratan sulfate/keratin metabolism

Evidence (PubMed): 20213925, 12512857, 11030741